Homologous recombination - Ligilactobacillus faecis
KEGG pathway lfd03440
Organism: Ligilactobacillus faecis (Prokaryotes > Bacteria > Bacilli > Ligilactobacillus)
The steps and any description are KEGG's general ones. This genome's genes are matched to them by orthology.
Class: Genetic Information Processing > Replication and repair

Homologous recombination (HR) is essential for the accurate repair of DNA double-strand breaks (DSBs), potentially lethal lesions. HR takes place in the late S-G2 phase of the cell cycle and involves the generation of a single-stranded region of DNA, followed by strand invasion, formation of a Holliday junction, DNA synthesis using the intact strand as a template, branch migration and resolution. It is investigated that RecA/Rad51 family proteins play a central role. The breast cancer susceptibility protein Brca2 and the RecQ helicase BLM (Bloom syndrome mutated) are tumor suppressors that maintain genome integrity, at least in part, through HR.

[Genes]
recJ (QFX10_09520): single-stranded-DNA-specific exonuclease RecJ [K07462; EC 3.1.-.-]
ssb (QFX10_03660): single-stranded DNA-binding protein [K03111]
recF (QFX10_03680): DNA replication/repair protein RecF [K03629]
recO (QFX10_09995): DNA repair protein RecO [K03584]
recR (QFX10_07110): recombination mediator RecR [K06187]
recA (QFX10_07615): recombinase RecA [K03553]
polA (QFX10_09805): DNA polymerase I [K02335; EC 2.7.7.7]
ruvA (QFX10_00460): Holliday junction branch migration protein RuvA [K03550]
ruvB (QFX10_00455): Holliday junction branch migration DNA helicase RuvB [K03551; EC 5.6.2.4]
QFX10_04750: ATP-binding protein [K03655; EC 5.6.2.4]
recG (QFX10_09295): ATP-dependent DNA helicase RecG [K03655; EC 5.6.2.4]
QFX10_10365: ATP-dependent RecD-like DNA helicase [K03581; EC 3.1.11.5]
dnaE (QFX10_09945): DNA polymerase III subunit alpha [K02337; EC 2.7.7.7]
QFX10_08700: PolC-type DNA polymerase III [K03763; EC 2.7.7.7]
dnaN (QFX10_03690): DNA polymerase III subunit beta [K02338; EC 2.7.7.7]
dnaX (QFX10_07100): DNA polymerase III subunit gamma/tau [K02343; EC 2.7.7.7]
holA (QFX10_10260): DNA polymerase III subunit delta [K02340; EC 2.7.7.7]
holB (QFX10_07130): DNA polymerase III subunit delta' [K02341; EC 2.7.7.7]
QFX10_00990: 3'-5' exonuclease [K02342; EC 2.7.7.7]
priA (QFX10_09355): primosomal protein N' [K04066; EC 5.6.2.4]
